Organism: Musa acuminata
Source: MapMan bin assignment (PLAZA 5.0)

Component (3):
Ma01_g17440, Ma02_g08970, Ma08_g30350

Component YIP4 (3):
Ma09_g30150, Ma08_g33100, Ma06_g20920

Component YIP5 (3):
Ma08_g17210, Ma09_g02900, Ma03_g21560

MapMan bin: Vesicle trafficking > exocytic trafficking > secretory vesicle trafficking > ECHIDNA-YIP trafficking complex
Identifier: 22.5.3.2
Parent bin: Vesicle trafficking > exocytic trafficking > secretory vesicle trafficking
Child terms with annotated genes: Vesicle trafficking > exocytic trafficking > secretory vesicle trafficking > ECHIDNA-YIP trafficking complex > component ECHIDNA (3); Vesicle trafficking > exocytic trafficking > secretory vesicle trafficking > ECHIDNA-YIP trafficking complex > component YIP4 (3); Vesicle trafficking > exocytic trafficking > secretory vesicle trafficking > ECHIDNA-YIP trafficking complex > component YIP5 (3)
